Transferases: transferring nitrogenous groups (EC 2.6) in the metabolic network rhea_SCHPO of Schizosaccharomyces pombe (strain 972 / ATCC 24843) (Fission yeast)

- phosphoserine transaminase: 2-oxoglutarate + 4-(phosphooxy)-L-threonine <=> (R)-3-hydroxy-2-oxo-4-phosphooxybutanoate + L-glutamate [generic compartment 1]. Genes: ser1. EC 2.6.1.52
- ornithine aminotransferase: L-glutamate 5-semialdehyde + an L-alpha-amino acid <=> a 2-oxocarboxylate + L-ornithine [generic compartment 1]. Genes: car2. EC 2.6.1.13
- aromatic-amino-acid transaminase: 2-oxoglutarate + an aromatic L-alpha-amino acid <=> a 2-oxo acid + L-glutamate [generic compartment 1]. Genes: SPOM_SPAC56E4.03 or SPOM_SPBC1773.13 or SPOM_SPCC569.07. EC 2.6.1.57
- glutamine--fructose-6-phosphate transaminase (isomerizing): beta-D-fructose 6-phosphate + L-glutamine <=> alpha-D-glucosamine 6-phosphate + L-glutamate [generic compartment 1]. Genes: gfa1. EC 2.6.1.16
- phosphoserine transaminase: O-phospho-L-serine + 2-oxoglutarate <=> 3-phosphooxypyruvate + L-glutamate [generic compartment 1]. Genes: ser1. EC 2.6.1.52
- branched-chain-amino-acid transaminase: (S)-3-methyl-2-oxopentanoate + L-glutamate <=> L-isoleucine + 2-oxoglutarate [generic compartment 1]. Genes: eca39. EC 2.6.1.42
- aspartate transaminase: L-aspartate + 2-oxoglutarate <=> oxaloacetate + L-glutamate [generic compartment 1]. Genes: caa1 or maa1. EC 2.6.1.1
- branched-chain-amino-acid transaminase: L-leucine + 2-oxoglutarate <=> 4-methyl-2-oxopentanoate + L-glutamate [generic compartment 1]. Genes: eca39. EC 2.6.1.42
- 4-aminobutyrate--2-oxoglutarate transaminase: 2-oxoglutarate + 4-aminobutanoate <=> succinate semialdehyde + L-glutamate [generic compartment 1]. Genes: uga1. EC 2.6.1.19
- acetylornithine transaminase: N-acetyl-L-glutamate 5-semialdehyde + L-glutamate <=> 2-oxoglutarate + N(2)-acetyl-L-ornithine [generic compartment 1]. Genes: arg1. EC 2.6.1.11
- aminodeoxychorismate synthase: 4-amino-4-deoxychorismate + L-glutamate <=> chorismate + L-glutamine [generic compartment 1]. Genes: abz1. EC 2.6.1.85
- alanine transaminase: L-alanine + 2-oxoglutarate <=> pyruvate + L-glutamate [generic compartment 1]. Genes: alt1. EC 2.6.1.2
- histidinol-phosphate transaminase: 2-oxoglutarate + L-histidinol phosphate <=> 3-(imidazol-4-yl)-2-oxopropyl phosphate + L-glutamate [generic compartment 1]. Genes: his3. EC 2.6.1.9
- branched-chain-amino-acid transaminase: L-valine + 2-oxoglutarate <=> 3-methyl-2-oxobutanoate + L-glutamate [generic compartment 1]. Genes: eca39. EC 2.6.1.42
